MapMan bin: Photosynthesis > photophosphorylation > photosystem II > photosynthetic acclimation > acclimation factor activities > acclimation factor (APE)
Species: Musa acuminata
Database: MapMan bin assignment (PLAZA 5.0)
Identifier: 1.1.1.5.5.2
Parent bin: Photosynthesis > photophosphorylation > photosystem II > photosynthetic acclimation > acclimation factor activities

Genes assigned to this bin (1):
- Ma04_g06710
